# Starch and sucrose metabolism - Salinimonas iocasae
KEGG pathway salk00500
Organism: Salinimonas iocasae (Prokaryotes > Bacteria > other Gammaproteobacteria > Salinimonas)
Projected from a reference pathway through KEGG orthologs, so not all of it need apply to this organism.
Class: Metabolism > Carbohydrate metabolism

Glycogen biosynthesis, glucose-1P => glycogen/starch (module M00854, complete in this genome)
(1) D-Glucose 1-phosphate => UDP-glucose. UTP + D-Glucose 1-phosphate <=> Diphosphate + UDP-glucose (R00289, EC 2.7.7.9). Catalysed by UTP--glucose-1-phosphate uridylyltransferase: galU (FBQ74_13045).
(2) UDP-glucose => Amylose. Reaction R00292. No gene is listed for this step.
(3) From the substrate of step 1: D-Glucose 1-phosphate => ADP-glucose. ATP + D-Glucose 1-phosphate <=> Diphosphate + ADP-glucose (R00948, EC 2.7.7.27). Catalysed by glucose-1-phosphate adenylyltransferase: glgC (FBQ74_10090).
(4) ADP-glucose => Amylose. ADP-glucose + Amylose <=> ADP + Amylose (R02421, EC 2.4.1.21). Catalysed by starch synthase: glgA (FBQ74_01195).
(5) Amylose <=> Starch (R02110, EC 2.4.1.18). Catalysed by 1,4-alpha-glucan branching enzyme: glgB (FBQ74_07550), FBQ74_16145.

Glycogen degradation, glycogen => glucose-6P (module M00855, complete in this genome)
(1) Starch => D-Glucose 1-phosphate. Starch + Orthophosphate <=> Amylose + D-Glucose 1-phosphate (R02111, EC 2.4.1.1). Catalysed by glycogen phosphorylase: FBQ74_10615; 4-alpha-glucanotransferase: malQ (FBQ74_07545); pullulanase: pulA (FBQ74_01410).
(2) D-Glucose 1-phosphate <=> D-Glucose 6-phosphate (R08639, EC 5.4.2.2). Catalysed by phosphoglucomutase: FBQ74_10620.

Further reactions
Starch => Maltodextrin. Starch + n H2O <=> (n+1) Maltodextrin (R11261, EC 3.2.1.68). Catalysed by isoamylase: glgX (FBQ74_07555).
D-Glucose => D-Glucose 6-phosphate. ATP + D-Glucose <=> ADP + D-Glucose 6-phosphate (R00299, EC 2.7.1.2). Catalysed by glucokinase: FBQ74_07520.
D-Glucose 6-phosphate <=> D-Fructose 6-phosphate (R00771, EC 5.3.1.9). Catalysed by glucose-6-phosphate isomerase: FBQ74_04245.
alpha,alpha-Trehalose => alpha,alpha'-Trehalose 6-phosphate. alpha,alpha-Trehalose + Protein N(pi)-phospho-L-histidine <=> alpha,alpha'-Trehalose 6-phosphate + Protein histidine (R02780, EC 2.7.1.201). Catalysed by sugar PTS system EIIA component: FBQ74_10490.
Cellobiose => D-Glucose. Cellobiose + H2O <=> 2 D-Glucose (R00306, EC 3.2.1.21). Catalysed by beta-glucosidase: FBQ74_00670, FBQ74_01105; beta-glucosidase: FBQ74_01060.
Cellulose => Cellodextrin. Cellulose + H2O <=> Cellulose + Cellodextrin (R11307, EC 3.2.1.4). Catalysed by endoglucanase: FBQ74_00420, FBQ74_00465.
Cellodextrin => Cellobiose + D-Glucose. Cellodextrin + (n-2) H2O <=> (n-2) D-Glucose + Cellobiose (R02887, EC 3.2.1.21). Catalysed by beta-glucosidase: FBQ74_00670, FBQ74_01105; beta-glucosidase: FBQ74_01060.
Cellodextrin <=> Cellobiose (R11308, EC 3.2.1.4). Catalysed by endoglucanase: FBQ74_00420, FBQ74_00465.
Starch <=> Dextrin + Maltose (R02112, EC 3.2.1.1). Catalysed by alpha-amylase: FBQ74_01025.
Maltose => D-Glucose. Maltose + H2O <=> 2 D-Glucose (R00028, EC 3.2.1.20). Catalysed by alpha-glucosidase: FBQ74_14385.
Maltose => Maltose 6'-phosphate. Protein N(pi)-phospho-L-histidine + Maltose <=> Protein histidine + Maltose 6'-phosphate (R04111, EC 2.7.1.208). Catalysed by sugar PTS system EIIA component: FBQ74_10490.
Maltose => D-Glucose + Amylose. Amylose + n D-Glucose <=> n Maltose (R05196, EC 2.4.1.25). Catalysed by 4-alpha-glucanotransferase: malQ.
Maltodextrin => Maltose. Maltodextrin + H2O <=> Maltose (R11262, EC 3.2.1.1). Catalysed by alpha-amylase: FBQ74_01025.
Sucrose => D-Glucose + D-Fructose. Sucrose + H2O <=> D-Fructose + D-Glucose (R00801, EC 3.2.1.20). Catalysed by alpha-glucosidase: FBQ74_14385.
D-Fructose => D-Fructose 6-phosphate. ATP + D-Fructose <=> ADP + D-Fructose 6-phosphate (R00760, EC 2.7.1.4). Catalysed by fructokinase: FBQ74_03435.
Sucrose <=> D-Fructose + D-Glucose 1-phosphate. Sucrose + Orthophosphate <=> D-Fructose + D-Glucose 1-phosphate (R00803, EC 2.4.1.7). Catalysed by sucrose phosphorylase: FBQ74_09180.
Sucrose => D-Fructose + Amylose. Sucrose + Amylose <=> D-Fructose + Amylose (R01823, EC 2.4.1.4). Catalysed by amylosucrase: FBQ74_01770.
UDP-glucose => Cellulose. UDP-glucose + Cellulose <=> UDP + Cellulose (R02889, EC 2.4.1.12). Catalysed by cellulose synthase (UDP-forming): bcsA (FBQ74_02870).
beta-D-Glucoside => D-Glucose. beta-D-Glucoside + H2O <=> D-Glucose + ROH (R03527, EC 3.2.1.21). Catalysed by beta-glucosidase: FBQ74_00670, FBQ74_01105; beta-glucosidase: FBQ74_01060.

Modules complete in this genome
Glycogen degradation, glycogen => glucose-6P (M00855)
Glycogen biosynthesis, glucose-1P => glycogen/starch (M00854)
